Pathway: Lipoic acid metabolism - Paludibacterium flexuosum
KEGG pathway pflx00785
Organism: Paludibacterium flexuosum (Prokaryotes > Bacteria > Betaproteobacteria > Paludibacterium)
Projected from a reference pathway through KEGG orthologs, so not all of it need apply to this organism.
Only part of this genome's gene assignments is listed here.
Class: Metabolism > Metabolism of cofactors and vitamins

Glycine cleavage system (module M00621, partly present)
1) Glycine + Lipoylprotein => [Protein]-S8-aminomethyldihydrolipoyllysine + CO2. Reaction R03425.
2) [Protein]-S8-aminomethyldihydrolipoyllysine + Tetrahydrofolate <=> Dihydrolipoylprotein + 5,10-Methylenetetrahydrofolate + Ammonia (R04125, EC 2.1.2.10). Catalysed by glycine cleavage system T protein (aminomethyltransferase): gcvT (THUN1379_13640).
3) Dihydrolipoylprotein <=> Lipoylprotein. Dihydrolipoylprotein + NAD+ <=> Lipoylprotein + NADH + H+ (R03815, EC 1.8.1.4). Catalysed by dihydrolipoyl dehydrogenase: lpdA_1 (THUN1379_23510).
4) From the substrate of step 2: Glycine + Tetrahydrofolate => Ammonia + 5,10-Methylenetetrahydrofolate. Glycine + Tetrahydrofolate + NAD+ <=> 5,10-Methylenetetrahydrofolate + Ammonia + CO2 + NADH + H+ (R01221, EC 1.4.1.27). Catalysed by dihydrolipoyl dehydrogenase: lpdA_1; glycine cleavage system T protein (aminomethyltransferase): gcvT.

Further reactions
* Pyruvate + Thiamin diphosphate => 2-(alpha-Hydroxyethyl)thiamine diphosphate. Pyruvate + Thiamin diphosphate <=> 2-(alpha-Hydroxyethyl)thiamine diphosphate + CO2 (R00014, EC 1.2.4.1). Catalysed by pyruvate dehydrogenase E1 component: aceE (THUN1379_23490).
* 2-(alpha-Hydroxyethyl)thiamine diphosphate + Enzyme N6-(lipoyl)lysine <=> [Dihydrolipoyllysine-residue acetyltransferase] S-acetyldihydrolipoyllysine + Thiamin diphosphate (R03270, EC 1.2.4.1). Catalysed by pyruvate dehydrogenase E1 component: aceE.
* Enzyme N6-(dihydrolipoyl)lysine <=> Enzyme N6-(lipoyl)lysine. Enzyme N6-(dihydrolipoyl)lysine + NAD+ <=> Enzyme N6-(lipoyl)lysine + NADH + H+ (R07618, EC 1.8.1.4). Catalysed by dihydrolipoyl dehydrogenase: lpdA_1.
